16bestgem Dictyota dichotoma MALE: PWY66-429
Organism: Dictyota dichotoma
4 reactions and 19 genes.

1. Acetyl-CoA:carbon-dioxide ligase (ADP-forming) (ACETYL-COA-CARBOXYLTRANSFER-RXN)
   ATP + acetyl-CoA + hydrogencarbonate => ADP + phosphate + malonyl-CoA + H+  (cytosol)
   Genes: (D_dichotoma_M_contig144_3226_1) or (D_dichotoma_M_contig961_20333_1) or (D_dichotoma_M_contig1757_5070_1) or (D_dichotoma_M_contig2581_8892_1) or (D_dichotoma_M_contig2075_6722_1)

2. malonyl-ACP:[acyl-carrier-protein] transferase (MALONYL-COA-ACP-TRANSACYL-RXN)
   malonyl-CoA + a soluble [acyl-carrier protein] => coenzyme A + a malonyl-[acp]  (cytosol)
   Genes: D_dichotoma_M_contig463_14566_1

3. Acyl-[acyl-carrier-protein]:malonyl-[acyl-carrier-protein] (3-OXOACYL-ACP-SYNTH-BASE-RXN)
   an acetyl-[acp] + a malonyl-[acp] + H+ => a soluble [acyl-carrier protein] + an acetoacetyl-[acp] + CO2  (cytosol)
   Genes: (D_dichotoma_M_contig197_6107_1) or (D_dichotoma_M_contig669_17608_1) or (D_dichotoma_M_contig1192_1555_1) or (D_dichotoma_M_contig1192_1555_1 and D_dichotoma_M_contig669_17608_1) or (D_dichotoma_M_contig964_20349_1) or (D_dichotoma_M_contig91_19827_1) or (D_dichotoma_M_contig1192_1555_1 and D_dichotoma_M_contig669_17608_1 and D_dichotoma_M_contig197_6107_1) or (D_dichotoma_M_contig69_17777_1) or (D_dichotoma_M_contig1192_1554_1) or (D_dichotoma_M_contig131_2399_1)

4. S-acetyltransferase (ACP-S-ACETYLTRANSFER-RXN)
   acetyl-CoA + a soluble [acyl-carrier protein] <=> coenzyme A + an acetyl-[acp]  (cytosol)
   Genes: (D_dichotoma_M_contig526_15758_1) or (D_dichotoma_M_contig1936_5958_1) or (D_dichotoma_M_contig531_15860_1) or (D_dichotoma_M_contig1705_4805_1) or (D_dichotoma_M_contig1729_4926_1)

Genes: D_dichotoma_M_contig197_6107_1, D_dichotoma_M_contig669_17608_1, D_dichotoma_M_contig1192_1555_1, D_dichotoma_M_contig964_20349_1, D_dichotoma_M_contig91_19827_1, D_dichotoma_M_contig69_17777_1, D_dichotoma_M_contig1192_1554_1, D_dichotoma_M_contig131_2399_1, D_dichotoma_M_contig144_3226_1, D_dichotoma_M_contig961_20333_1, D_dichotoma_M_contig1757_5070_1, D_dichotoma_M_contig2581_8892_1, D_dichotoma_M_contig2075_6722_1, D_dichotoma_M_contig526_15758_1, D_dichotoma_M_contig1936_5958_1, D_dichotoma_M_contig531_15860_1, D_dichotoma_M_contig1705_4805_1, D_dichotoma_M_contig1729_4926_1, D_dichotoma_M_contig463_14566_1